EMBL GEMs Williamsia sterculiae CPCC 203464: genome-scale metabolic model of Williamsia sterculiae CPCC 203464
Built automatically with CarveMe from the RefSeq genome (Machado et al. 2018, PMID 30192979).

The model has 1458 reactions, 1042 metabolites and 812 genes. Metabolites by compartment: cytosol 786, extracellular space 134, periplasm 122.
The model file names no subsystems; reactions are grouped by the subsystem or pathway that their identifiers have in BiGG, VMH, KEGG or MetaCyc, so a group may be only a fragment of its pathway.

Subsystems (reactions, genes):
- Exchange and demand reactions: 135, 0
- Cofactor and Prosthetic Group Biosynthesis: 126, 115
- Transport, Inner Membrane: 103, 46
- Transport: 85, 65
- Alternate Carbon Metabolism: 84, 65
- Nucleotide Salvage Pathway: 84, 60
- Cell Envelope Biosynthesis: 82, 39
- Glycerophospholipid metabolism: 64, 19
- Membrane Lipid Metabolism: 50, 27
- Transport, Outer Membrane Porin: 41, 0
- Transport, extracellular: 33, 22
- Arginine and proline metabolism: 27, 29
- Inorganic Ion Transport and Metabolism: 26, 12
- PHAs Metabolism: 22, 3
- Purine and Pyrimidine Biosynthesis: 22, 23
- Glycolysis / Gluconeogenesis: 21, 24
- Tyrosine, Tryptophan, and Phenylalanine Metabolism: 21, 20
- Reactions with no subsystem: 20, 13
- Valine, leucine, and isoleucine metabolism: 17, 17
- Methionine Metabolism: 16, 12
- Oxidative Phosphorylation: 16, 29
- Citric Acid Cycle: 14, 20
- Folate Metabolism: 14, 11
- Pyruvate metabolism: 13, 10
- Threonine and Lysine Metabolism: 13, 16
- Fatty Acid Metabolism: 12, 8
- Histidine metabolism: 11, 13
- Membrane Metabolism: 10, 1
- Aromatic Compounds Degradation, Toluene Pathway: 9, 5
- Nitrogen metabolism: 9, 9
- Redox Metabolism: 9, 12
- Pentose phosphate pathway: 9, 9
- Cysteine Metabolism: 8, 13
- Glycine and Serine Metabolism: 8, 9
- Phosphate and sulfur: 8, 2
- Transport, Outer Membrane: 7, 0
- Alanine and Aspartate Metabolism: 7, 9
- Vitamins and Cofactor Biosynthesis: 6, 4
- Carbohydrates and related molecules: 6, 2
- Methylglyoxal Metabolism: 6, 6
- Lysine metabolism: 6, 7
- Aromatic Compound degradation: 6, 3
- Fatty acid activation: 6, 7
- Anaplerotic Reactions: 6, 7
- Aromatic Compounds Degradation, B Ketoadipate pathway: 5, 2
- Lipids: 5, 4
- Valine, leucine and isoleucine degradation: 5, 3
- Murein Recycling: 4, 2
- TCA cycle: 4, 3
- Sulfur metabolism: 4, 4
- 4 hydroxyphenylacetate catabolism: 4, 1
- Pyrimidine metabolism: 4, 2
- Polyprenyl Metabolism: 4, 1
- Glutamate metabolism: 4, 5
- Central Metabolism: 4, 3
- Amino acids and related molecules: 4, 2
- Lipopolysaccharide Biosynthesis / Recycling: 4, 0
- Fatty Acid Degradation: 3, 7
- Propanoate metabolism: 3, 11
- Nucleotide Metabolism: 3, 3
- Amino Acid Metabolism: 3, 5
- Glycerolipid metabolism: 3, 4
- Membrane bioenergetics: 3, 4
- Galactose metabolism: 3, 0
- Putative Transporters: 3, 2
- Glyoxylate and dicarboxylate metabolism: 3, 3
- Glycine, serine, alanine, and threonine metabolism: 3, 2
- Murein Biosynthesis: 3, 4
- Aromatic Acid Breakdown: 2, 1
- Nucleotides and nucleic acids: 2, 4
- Purine synthesis: 2, 1
- Other Amino Acid Metabolism: 2, 4
- Glycine, serine and threonine metabolism: 2, 4
- Secondary transporters: 2, 0
- Riboflavin metabolism: 2, 2
- Purine metabolism: 2, 2
- Glutathione metabolism: 2, 3
- Tyrosine metabolism: 2, 2
- Channel-type facilitator: 2, 5
- Starch and sucrose metabolism: 2, 2
- Fructose and mannose metabolism: 2, 3
- Mannan Metabolism: 2, 1
- Sugar Metabolism: 2, 2
- NAD Metabolism: 2, 1
- Biomass and maintenance functions: 2, 3
- Gluconeogenesis: 2, 1
- Respiration: 2, 2
- Cofactor Metabolism: 2, 2
- Benzoate degradation: 1, 1
- Urea cycle and metabolism of amino groups: 1, 1
- Aminosugars metabolism: 1, 1
- Transport of unknown mechanism: 1, 0
- Thiamine metabolism: 1, 1
- IMP Biosynthesis: 1, 2
- Ubiquinone Biosynthesis: 1, 1
- Urea cycle/amino group metabolism: 1, 1
- Alternate Carbon and Nitrogen source, Amines and Polyamines Metabolism: 1, 3
- Folate biosynthesis: 1, 0
- UTP/CTP de novo Synthesis: 1, 1
- Fatty acid synthesis: 1, 0
- Methane metabolism: 1, 3
- Photosynthesis: 1, 0
- One carbon pool by folate: 1, 1
- Glyoxylate Metabolism: 1, 1
- Calvin cycle/Pentose phosphate pathway: 1, 0
- Butanoate metabolism: 1, 3
- Inositol phosphate metabolism: 1, 1
- 1 2 Propanediol Catabolism: 1, 1
- Inositol Metabolism: 1, 2
- Nicotinate and nicotinamide metabolism: 1, 1
- Other: 1, 0
- Nitrite metabolism: 1, 1
- CoA Biosynthesis: 1, 1
- Vitamin B6 metabolism: 1, 1
- Pyridoxine Metabolism: 1, 1
- Nucleotides: 1, 2
- Oxidoreduction of electron transfer metabolites: 1, 1
- Cofactor and Prosthetic Group Metabolism: 1, 4
- Tryptophan metabolism: 1, 3
- UREA CYCLE: 1, 3

Biomass reaction Biomass reaction: 0.000215957 10-Formyltetrahydrofolate + 0.497466 L-Alanine + 0.000215957 S-Adenosyl-L-methionine + 0.286451 L-Arginine + 0.233442 L-Asparagine + 0.233442 L-Aspartate + 52.4155 ATP + 0.00504062 Calcium + 0.00504062 Chloride + 0.000557809 Coenzyme A + 9.68419e-05 Co2+ + 0.129292 CTP + 0.000686609 Cu2+ + 0.0886878 L-Cysteine + 0.0253397 DATP + 0.0261638 DCTP + 0.0261638 DGTP + 0.0253397 DTTP + 0.000215957 Flavin adenine dinucleotide oxidized + 0.00650293 Fe2+ + 0.00756142 Fe3+ + 0.254849 L-Glutamine + 0.254849 L-Glutamate + 0.59329 Glycine + 0.208303 GTP + 47.0666 H2O + 0.0917461 L-Histidine + 0.281354 L-Isoleucine + 0.189029 Potassium + 0.436303 L-Leucine + 0.332324 L-Lysine + 0.148832 L-Methionine + 0.00840103 Magnesium + 0.000215957 5,10-Methylenetetrahydrofolate + 0.000669178 Mn2+ + 9.68419e-05 Menaquinol 8 + 0.00177318 Nicotinamide adenine dinucleotide + 0.000432883 Nicotinamide adenine dinucleotide phosphate + 0.179414 L-Phenylalanine + 0.214074 L-Proline + 0.000215957 Pyridoxal 5'-phosphate + 0.000215957 Riboflavin + 0.208977 L-Serine + 0.004201 Sulfate + 0.000215957 5,6,7,8-Tetrahydrofolate + 0.000215957 Thiamine diphosphate + 0.245675 L-Threonine + 0.0550478 L-Tryptophan + 0.133541 L-Tyrosine + 0.0968419 Undecaprenyl-diphospho-N-acetylmuramoyl-(N-acetylglucosamine)-L-ala-D-glu-meso-2,6-diaminopimeloyl-D-ala-D-ala + 0.139553 UTP + 0.409798 L-Valine + 0.000330231 Zinc => 52.2462 ADP + 52.2462 H+ + 52.242 Phosphate + 0.749462 Diphosphate